Aromatic Compounds Degradation, Toluene Pathway in Bradyrhizobium erythrophlei GAS242
Subsystem of EMBL GEMs Bradyrhizobium erythrophlei GAS242, a genome-scale metabolic model of Bradyrhizobium erythrophlei GAS242. It holds 10 reactions and 6 genes.
The model file names no subsystems; reactions are grouped by the subsystem or pathway that their identifiers have in BiGG, VMH, KEGG or MetaCyc, so a group may be only a fragment of its pathway.

1. Catechol 2 3 dioxygenase, EC 1.13.11.2
   O2 + Catechol → 2-Hydroxymuconate semialdehyde  (cytosol)
   Genes: WP_079567916.1

2. 2 hydroxymuconic semi aldehyde, EC 3.7.1.9
   H2O + 2-Hydroxymuconate semialdehyde → Formate + 2 H+ + 2-Oxopent-4-enoate  (cytosol)
   Genes: WP_079571126.1

3. Toluene monooxygenase  pWW0, EC 1.14.13.-
   H+ + NADH + O2 + M-Xylene → H2O + NAD+ + 3-methylbenzyl alcohol  (cytosol)

4. Benzyl alcohol dehydrogenase, EC 1.1.1.90
   NAD+ + 3-methylbenzyl alcohol → H+ + NADH + 3-Methylbenzaldehyde  (cytosol)
   Genes: WP_079569678.1

5. Benzaldehyde dehydrogenase, EC 1.2.1.28, 1.2.1.3, 1.2.1.7
   H2O + NAD+ + 3-Methylbenzaldehyde → 2 H+ + NADH + M-toluate  (cytosol)

6. Benzoate 1 2 dioxygenase, EC 1.14.12.-
   H+ + NADH + O2 + M-toluate → NAD+ + 1,2-Dihydroxy-3-methylcyclohexa-3,5-dienecarboxylate  (cytosol)
   Genes: WP_079566775.1 and WP_079573412.1

7. 1 2 dihydrodihydroxybenzoate dehydrogenase, EC 1.3.1.-
   NAD+ + 1,2-Dihydroxy-3-methylcyclohexa-3,5-dienecarboxylate → CO2 + NADH + 3-Methylcatechol  (cytosol)
   Genes: WP_079566779.1

8. Catechol 2 3 dioxygenase  m xylene, EC 1.13.11.2
   O2 + 3-Methylcatechol → H+ + 2-Hydroxy-6-keto-2,4-heptadienoate  (cytosol)
   Genes: WP_079567916.1

9. 2 hydroxymuconic semi aldehyde  m xylene, EC 3.7.1.-
   H2O + 2-Hydroxy-6-keto-2,4-heptadienoate → Acetate + H+ + 2-Oxopent-4-enoate  (cytosol)
   Genes: WP_079571126.1

10. Toluene monooxygenase  pWW0, EC 1.14.13, 1.14.13.
   H+ + NADH + O2 + Toluene → H2O + NAD+ + Benzyl alcohol  (cytosol)